# Terpenoid backbone biosynthesis - Sellimonas intestinalis
KEGG pathway sint00900
Organism: Sellimonas intestinalis (Prokaryotes > Bacteria > Clostridia > Sellimonas)
Derived from the reference map by orthology, which does not show that the pathway is active here.
Class: Metabolism > Metabolism of terpenoids and polyketides

Terpenoids, also known as isoprenoids, are a large class of natural products consisting of isoprene (C5) units. There are two biosynthetic pathways, the mevalonate pathway and the non-mevalonate pathway or the MEP/DOXP pathway, for the terpenoid building blocks: isopentenyl diphosphate (IPP) and dimethylallyl diphosphate (DMAPP). The action of prenyltransferases then generates higher-order building blocks: geranyl diphosphate (GPP), farsenyl diphosphate (FPP), and geranylgeranyl diphosphate (GGPP), which are the precursors of monoterpenoids (C10), sesquiterpenoids (C15), and diterpenoids (C20), respectively. Condensation of these building blocks gives rise to the precursors of sterols (C30) and carotenoids (C40). The MEP/DOXP pathway is absent in higher animals and fungi, but in green plants the MEP/DOXP and mevalonate pathways co-exist in separate cellular compartments. The MEP/DOXP pathway, operating in the plastids, is responsible for the formation of essential oil monoterpenes and linalyl acetate, some sesquiterpenes, diterpenes, and carotenoids and phytol. The mevalonate pathway, operating in the cytosol, gives rise to triterpenes, sterols, and most sesquiterpenes.

## C5 isoprenoid biosynthesis, non-mevalonate pathway (module M00096, partly present)
1. D-Glyceraldehyde 3-phosphate + Pyruvate <=> 1-Deoxy-D-xylulose 5-phosphate. Pyruvate + D-Glyceraldehyde 3-phosphate <=> 1-Deoxy-D-xylulose 5-phosphate + CO2 (R05636, EC 2.2.1.7). Catalysed by 1-deoxy-D-xylulose-5-phosphate synthase: dxs (K5I26_13380).
2. 1-Deoxy-D-xylulose 5-phosphate => 2-C-Methyl-D-erythritol 4-phosphate. 2-C-Methyl-D-erythritol 4-phosphate + NADP+ <=> 1-Deoxy-D-xylulose 5-phosphate + NADPH + H+ (R05688, EC 1.1.1.267). Catalysed by 1-deoxy-D-xylulose-5-phosphate reductoisomerase: K5I26_11220.
3. 2-C-Methyl-D-erythritol 4-phosphate => 4-(Cytidine 5'-diphospho)-2-C-methyl-D-erythritol. 2-C-Methyl-D-erythritol 4-phosphate + CTP <=> 4-(Cytidine 5'-diphospho)-2-C-methyl-D-erythritol + Diphosphate (R05633, EC 2.7.7.60). Catalysed by 2-C-methyl-D-erythritol 4-phosphate cytidylyltransferase: ispD (K5I26_00040), K5I26_14320.
4. 4-(Cytidine 5'-diphospho)-2-C-methyl-D-erythritol => 2-Phospho-4-(cytidine 5'-diphospho)-2-C-methyl-D-erythritol. 4-(Cytidine 5'-diphospho)-2-C-methyl-D-erythritol + ATP <=> 2-Phospho-4-(cytidine 5'-diphospho)-2-C-methyl-D-erythritol + ADP (R05634, EC 2.7.1.148). Catalysed by 4-diphosphocytidyl-2-C-methyl-D-erythritol kinase: ispE (K5I26_05250).
5. 2-Phospho-4-(cytidine 5'-diphospho)-2-C-methyl-D-erythritol => 2-C-Methyl-D-erythritol 2,4-cyclodiphosphate. 2-Phospho-4-(cytidine 5'-diphospho)-2-C-methyl-D-erythritol <=> 2-C-Methyl-D-erythritol 2,4-cyclodiphosphate + CMP (R05637, EC 4.6.1.12). Catalysed by 2-C-methyl-D-erythritol 2,4-cyclodiphosphate synthase: ispF (K5I26_13775).
6. 2-C-Methyl-D-erythritol 2,4-cyclodiphosphate => 1-Hydroxy-2-methyl-2-butenyl 4-diphosphate. 2-C-Methyl-D-erythritol 2,4-cyclodiphosphate + 2 Reduced ferredoxin <=> 1-Hydroxy-2-methyl-2-butenyl 4-diphosphate + H2O + 2 Oxidized ferredoxin (R08689, EC 1.17.7.1). Catalysed by (E)-4-hydroxy-3-methylbut-2-enyl-diphosphate synthase: ispG (K5I26_09515). Alternatively: 1-Hydroxy-2-methyl-2-butenyl 4-diphosphate + H2O + Oxidized flavodoxin <=> 2-C-Methyl-D-erythritol 2,4-cyclodiphosphate + Reduced flavodoxin (R10859, EC 1.17.7.3). Catalysed by (E)-4-hydroxy-3-methylbut-2-enyl-diphosphate synthase: ispG.
7. 1-Hydroxy-2-methyl-2-butenyl 4-diphosphate => Isopentenyl diphosphate. 1-Hydroxy-2-methyl-2-butenyl 4-diphosphate + 2 Reduced ferredoxin + 2 H+ <=> Isopentenyl diphosphate + 2 Oxidized ferredoxin + H2O (R05884, EC 1.17.7.4). Catalysed by 4-hydroxy-3-methylbut-2-en-1-yl diphosphate reductase: ispH (K5I26_12965).
8. Isopentenyl diphosphate <=> Dimethylallyl diphosphate. Reaction R01123. No gene is listed for this step.

## C10-C20 isoprenoid biosynthesis, bacteria (module M00364, partly present)
1. Dimethylallyl diphosphate + Isopentenyl diphosphate => Geranyl diphosphate. Dimethylallyl diphosphate + Isopentenyl diphosphate <=> Diphosphate + Geranyl diphosphate (R01658, EC 2.5.1.1). Catalysed by geranylgeranyl diphosphate synthase, type II: K5I26_13385.
2. Geranyl diphosphate + Isopentenyl diphosphate => trans,trans-Farnesyl diphosphate. Geranyl diphosphate + Isopentenyl diphosphate <=> Diphosphate + trans,trans-Farnesyl diphosphate (R02003, EC 2.5.1.10). Catalysed by geranylgeranyl diphosphate synthase, type II: K5I26_13385.
3. trans,trans-Farnesyl diphosphate + Isopentenyl diphosphate => Geranylgeranyl diphosphate. trans,trans-Farnesyl diphosphate + Isopentenyl diphosphate <=> Diphosphate + Geranylgeranyl diphosphate (R02061, EC 2.5.1.29). Catalysed by geranylgeranyl diphosphate synthase, type II: K5I26_13385.

## Further reactions
1-Hydroxy-2-methyl-2-butenyl 4-diphosphate => Dimethylallyl diphosphate. Dimethylallyl diphosphate + 2 Oxidized ferredoxin + H2O <=> 1-Hydroxy-2-methyl-2-butenyl 4-diphosphate + 2 Reduced ferredoxin + 2 H+ (R08210, EC 1.17.7.4). Catalysed by 4-hydroxy-3-methylbut-2-en-1-yl diphosphate reductase: ispH.
trans,trans-Farnesyl diphosphate => di-trans,poly-cis-Undecaprenyl diphosphate. trans,trans-Farnesyl diphosphate + 8 Isopentenyl diphosphate <=> di-trans,poly-cis-Undecaprenyl diphosphate + 8 Diphosphate (R06447, EC 2.5.1.31). Catalysed by undecaprenyl diphosphate synthase: K5I26_11210.
